Pathway: Pentose phosphate pathway - Candidatus Solibacter usitatus
KEGG pathway sus00030
Organism: Candidatus Solibacter usitatus (Prokaryotes > Bacteria > Acidobacteriota > Solibacter)
Genes are placed on KEGG's reference pathway by orthology. The organism may not use every step.
Class: Metabolism > Carbohydrate metabolism

The pentose phosphate pathway is a process of glucose turnover that produces NADPH as reducing equivalents and pentoses as essential parts of nucleotides. There are two different phases in the pathway. One is irreversible oxidative phase in which glucose-6P is converted to ribulose-5P by oxidative decarboxylation, and NADPH is generated. The other is reversible non-oxidative phase in which phosphorylated sugars are interconverted to generate xylulose-5P, ribulose-5P, and ribose-5P. Phosphoribosyl pyrophosphate (PRPP) formed from ribose-5P is an activated compound used in the biosynthesis of histidine and purine/pyrimidine nucleotides. This pathway map also shows the Entner-Doudoroff pathway where 6-P-gluconate is dehydrated and then cleaved into pyruvate and glyceraldehyde-3P.

[Pentose phosphate pathway (Pentose phosphate cycle) (module M00004, complete in this genome)]
Step 1: beta-D-Glucose 6-phosphate => D-Glucono-1,5-lactone 6-phosphate. beta-D-Glucose 6-phosphate + NADP+ <=> D-Glucono-1,5-lactone 6-phosphate + NADPH + H+ (R02736, EC 1.1.1.363, 1.1.1.49). Catalysed by glucose-6-phosphate 1-dehydrogenase: Acid_5281. Alternatively: beta-D-Glucose 6-phosphate + NAD+ <=> D-Glucono-1,5-lactone 6-phosphate + NADH + H+ (R10907, EC 1.1.1.363). Catalysed by glucose-6-phosphate 1-dehydrogenase: Acid_5281.
Step 2: D-Glucono-1,5-lactone 6-phosphate => 6-Phospho-D-gluconate. D-Glucono-1,5-lactone 6-phosphate + H2O <=> 6-Phospho-D-gluconate (R02035, EC 3.1.1.31). Catalysed by 6-phosphogluconolactonase: Acid_5279; 6-phosphogluconolactonase: Acid_2783, Acid_6335.
Step 3: 6-Phospho-D-gluconate => D-Ribulose 5-phosphate. 6-Phospho-D-gluconate + NADP+ <=> D-Ribulose 5-phosphate + CO2 + NADPH + H+ (R01528, EC 1.1.1.44). Catalysed by 6-phosphogluconate dehydrogenase: Acid_1206, Acid_7082. Alternatively: 6-Phospho-D-gluconate + NAD+ <=> D-Ribulose 5-phosphate + CO2 + NADH + H+ (R10221, EC 1.1.1.343). Catalysed by 6-phosphogluconate dehydrogenase: Acid_1206, Acid_7082.
Step 4: D-Ribulose 5-phosphate <=> D-Xylulose 5-phosphate (R01529, EC 5.1.3.1). Catalysed by ribulose-phosphate 3-epimerase: Acid_3191.
Step 5: From the product of step 3: D-Ribulose 5-phosphate <=> D-Ribose 5-phosphate. D-Ribose 5-phosphate <=> D-Ribulose 5-phosphate (R01056, EC 5.3.1.6). Catalysed by ribose 5-phosphate isomerase B: Acid_0828, Acid_2204, Acid_7018.
Step 6: D-Ribose 5-phosphate + D-Xylulose 5-phosphate <=> Sedoheptulose 7-phosphate + D-Glyceraldehyde 3-phosphate. Sedoheptulose 7-phosphate + D-Glyceraldehyde 3-phosphate <=> D-Ribose 5-phosphate + D-Xylulose 5-phosphate (R01641, EC 2.2.1.1). Catalysed by transketolase: Acid_0656, Acid_0657, Acid_1936, Acid_2452, Acid_2453, Acid_3864.
Step 7: Sedoheptulose 7-phosphate + D-Glyceraldehyde 3-phosphate <=> D-Erythrose 4-phosphate + D-Fructose 6-phosphate (R08575, EC 2.2.1.2). Catalysed by transaldolase: Acid_0551, Acid_5808, Acid_6703.
Step 8: D-Erythrose 4-phosphate + D-Xylulose 5-phosphate <=> D-Fructose 6-phosphate + D-Glyceraldehyde 3-phosphate. D-Fructose 6-phosphate + D-Glyceraldehyde 3-phosphate <=> D-Erythrose 4-phosphate + D-Xylulose 5-phosphate (R01067, EC 2.2.1.1). Catalysed by transketolase: Acid_0656, Acid_0657, Acid_1936, Acid_2452, Acid_2453, Acid_3864.
Step 9: D-Fructose 6-phosphate <=> alpha-D-Glucose 6-phosphate. alpha-D-Glucose 6-phosphate <=> D-Fructose 6-phosphate (R13199, EC 5.3.1.9). Catalysed by glucose-6-phosphate isomerase: Acid_1923.
Step 10: alpha-D-Glucose 6-phosphate <=> beta-D-Glucose 6-phosphate (R02739, EC 5.3.1.9). Catalysed by glucose-6-phosphate isomerase: Acid_1923.

[Formaldehyde assimilation, ribulose monophosphate pathway (module M00345, partly present)]
Step 1: D-Ribulose 5-phosphate + Formaldehyde <=> D-arabino-Hex-3-ulose 6-phosphate. Reaction R05338. No gene is listed for this step.
Step 2: D-arabino-Hex-3-ulose 6-phosphate <=> D-Fructose 6-phosphate. Reaction R05339. No gene is listed for this step.
Step 3: D-Fructose 6-phosphate => D-Fructose 1,6-bisphosphate. ATP + D-Fructose 6-phosphate <=> ADP + D-Fructose 1,6-bisphosphate (R00756, EC 2.7.1.11). Catalysed by 6-phosphofructokinase 2: Acid_0818; ATP-dependent phosphofructokinase / diphosphate-dependent phosphofructokinase: Acid_4739.
Step 4: D-Fructose 1,6-bisphosphate <=> D-Glyceraldehyde 3-phosphate. D-Fructose 1,6-bisphosphate <=> Glycerone phosphate + D-Glyceraldehyde 3-phosphate (R01068, EC 4.1.2.13). Catalysed by fructose-bisphosphate aldolase, class II: Acid_3936.

[Further reactions]
* 2-Dehydro-3-deoxy-6-phospho-D-gluconate <=> D-Glyceraldehyde 3-phosphate + Pyruvate (R05605, EC 4.1.2.14). Catalysed by 2-dehydro-3-deoxyphosphogluconate aldolase / (4S)-4-hydroxy-2-oxoglutarate aldolase: Acid_5289.
* D-Ribose 5-phosphate <=> 5-Phospho-alpha-D-ribose 1-diphosphate. ATP + D-Ribose 5-phosphate <=> AMP + 5-Phospho-alpha-D-ribose 1-diphosphate (R01049, EC 2.7.6.1). Catalysed by ribose-phosphate pyrophosphokinase: Acid_7096.
* 2-Dehydro-3-deoxy-D-gluconate => 2-Dehydro-3-deoxy-6-phospho-D-gluconate. ATP + 2-Dehydro-3-deoxy-D-gluconate <=> ADP + 2-Dehydro-3-deoxy-6-phospho-D-gluconate (R01541, EC 2.7.1.45). Catalysed by 2-dehydro-3-deoxygluconokinase: Acid_2122, Acid_7084.
* D-Xylulose 5-phosphate => D-Glyceraldehyde 3-phosphate. D-Xylulose 5-phosphate + Orthophosphate <=> Acetyl phosphate + D-Glyceraldehyde 3-phosphate + H2O (R01621, EC 4.1.2.9). Catalysed by xylulose-5-phosphate/fructose-6-phosphate phosphoketolase: Acid_4925.
* D-Fructose 6-phosphate <=> D-Fructose 1,6-bisphosphate. Diphosphate + D-Fructose 6-phosphate <=> Orthophosphate + D-Fructose 1,6-bisphosphate (R00764, EC 2.7.1.90). Catalysed by ATP-dependent phosphofructokinase / diphosphate-dependent phosphofructokinase: Acid_4739.
* D-Fructose 1,6-bisphosphate => D-Fructose 6-phosphate. D-Fructose 1,6-bisphosphate + H2O <=> D-Fructose 6-phosphate + Orthophosphate (R00762, EC 3.1.3.11). Catalysed by fructose-1,6-bisphosphatase II / sedoheptulose-1,7-bisphosphatase: Acid_7175.
* alpha-D-Glucose 6-phosphate <=> beta-D-Fructose 6-phosphate (R02740, EC 5.3.1.9). Catalysed by glucose-6-phosphate isomerase: Acid_1923.
* D-Gluconic acid => 2-Keto-D-gluconic acid. D-Gluconic acid + FAD <=> 2-Keto-D-gluconic acid + FADH2 (R01741, EC 1.1.99.3). Catalysed by gluconate 2-dehydrogenase alpha chain: Acid_5750; gluconate 2-dehydrogenase gamma chain: Acid_5751, Acid_6612.
* D-Glycerate => 2-Phospho-D-glycerate. D-Glycerate + ATP <=> 2-Phospho-D-glycerate + ADP (R08572, EC 2.7.1.165). Catalysed by glycerate 2-kinase: Acid_0778.
* D-Glucono-1,5-lactone => D-Gluconic acid. D-Glucono-1,5-lactone + H2O <=> D-Gluconic acid (R01519, EC 3.1.1.17). Catalysed by gluconolactonase: Acid_2801, Acid_4513, Acid_7716.
* D-Ribose <=> D-Ribose 5-phosphate. ATP + D-Ribose <=> ADP + D-Ribose 5-phosphate (R01051, EC 2.7.1.15). Catalysed by ribokinase: Acid_6985.
* alpha-D-Ribose 1-phosphate <=> D-Ribose 5-phosphate (R01057, EC 5.4.2.2, 5.4.2.7). Catalysed by phosphoglucomutase: Acid_2893, Acid_3937; phosphopentomutase: Acid_6503; phosphomannomutase / phosphoglucomutase: Acid_6473.
* beta-D-Glucose <=> D-Glucono-1,5-lactone. beta-D-Glucose + NAD+ <=> D-Glucono-1,5-lactone + NADH + H+ (R01520, EC 1.1.1.47). Catalysed by glucose 1-dehydrogenase: Acid_2336, Acid_7577.
* beta-D-Glucose <=> D-Glucono-1,5-lactone. beta-D-Glucose + NADP+ <=> D-Glucono-1,5-lactone + NADPH + H+ (R01521, EC 1.1.1.47). Catalysed by glucose 1-dehydrogenase: Acid_2336, Acid_7577.
* 2-Deoxy-D-ribose 1-phosphate <=> 2-Deoxy-D-ribose 5-phosphate (R02749, EC 5.4.2.7). Catalysed by phosphopentomutase: Acid_6503.
* 2-Deoxy-D-ribose 5-phosphate <=> D-Glyceraldehyde 3-phosphate. 2-Deoxy-D-ribose 5-phosphate <=> D-Glyceraldehyde 3-phosphate + Acetaldehyde (R01066, EC 4.1.2.4). Catalysed by deoxyribose-phosphate aldolase: Acid_0515, Acid_2205.
* Deoxyribose <=> 2-Deoxy-D-ribose 5-phosphate. 2-Deoxy-D-ribose 5-phosphate + ADP <=> Deoxyribose + ATP (R02750, EC 2.7.1.15, 2.7.1.229). Catalysed by ribokinase: Acid_6985.
* D-Glucose => D-Glucono-1,5-lactone. D-Glucose + Ubiquinone <=> D-Glucono-1,5-lactone + Ubiquinol (R06620, EC 1.1.5.2). Catalysed by quinoprotein glucose dehydrogenase: Acid_1044, Acid_1149, Acid_1639, Acid_1932, Acid_1948, Acid_2557, Acid_3097, Acid_3236, Acid_4075, Acid_6767.

[Compounds on the reference map, across all species]
Pyruvate; D-Glucose; D-Fructose 6-phosphate; D-Ribose 5-phosphate; D-Glyceraldehyde 3-phosphate; 5-Phospho-alpha-D-ribose 1-diphosphate; D-Ribose; 3-Phospho-D-glycerate; D-Glucono-1,5-lactone; D-Ribulose 5-phosphate; 2-Dehydro-3-deoxy-D-gluconate; beta-D-Glucose; D-Xylulose 5-phosphate; D-Gluconic acid; D-Glycerate; D-Erythrose 4-phosphate; 6-Phospho-D-gluconate; D-Fructose 1,6-bisphosphate; D-Glyceraldehyde; alpha-D-Ribose 1-phosphate; 2-Phospho-D-glycerate; alpha-D-Glucose 6-phosphate; 2-Deoxy-D-ribose 1-phosphate; 2-Deoxy-D-ribose 5-phosphate; D-Ribose 1,5-bisphosphate; beta-D-Glucose 6-phosphate; D-Ribulose 1,5-bisphosphate; 6-Phospho-2-dehydro-D-gluconate; D-Glucono-1,5-lactone 6-phosphate; Deoxyribose; Sedoheptulose; 2-Amino-2-deoxy-D-gluconate; 2-Dehydro-3-deoxy-6-phospho-D-gluconate; Sedoheptulose 7-phosphate; D-arabino-Hex-3-ulose 6-phosphate; 2-Keto-D-gluconic acid; D-Glucosaminate-6-phosphate

[Modules complete in this genome]
* Pentose phosphate pathway (Pentose phosphate cycle) (M00004)
* PRPP biosynthesis, ribose-5P => PRPP (M00005)
* Pentose phosphate pathway, oxidative phase, glucose-6P => ribulose-5P (M00006)
* Pentose phosphate pathway, non-oxidative phase, fructose-6P => ribose-5P (M00007)

[Related pathways]
* Glycolysis / Gluconeogenesis; Pentose and glucuronate interconversions; Galactose metabolism; Purine metabolism; Pyrimidine metabolism; Histidine metabolism; Glyoxylate and dicarboxylate metabolism; Vitamin B6 metabolism
